Fatty acid beta-oxidation in Apaloderma vittatum

Class: Lipid metabolism. Proteins placed by automatic annotation (unreviewed entries).

Member: carnitine O-palmitoyltransferase (EC 2.3.1.21). Genes: N311_00466 (A0A091N5H2)
  (R)-carnitine + hexadecanoyl-CoA = O-hexadecanoyl-(R)-carnitine + CoA [RHEA:12661]
Member: carnitine O-palmitoyltransferase (EC 2.3.1.21); carnitine O-octanoyltransferase (EC 2.3.1.137). Genes: N311_02929 (A0A091PIF2)
  (R)-carnitine + hexadecanoyl-CoA = O-hexadecanoyl-(R)-carnitine + CoA [RHEA:12661]
  octanoyl-CoA + (R)-carnitine = O-octanoyl-(R)-carnitine + CoA [RHEA:17177]
  4,8-dimethylnonanoyl-CoA + (R)-carnitine = O-4,8-dimethylnonanoyl-(R)-carnitine + CoA [RHEA:44860]
  (5Z)-tetradecenoyl-CoA + (R)-carnitine = O-(5Z)-tetradecenoyl-(R)-carnitine + CoA [RHEA:44852]
  (9Z)-tetradecenoyl-CoA + (R)-carnitine = O-(9Z)-tetradecenoyl-(R)-carnitine + CoA [RHEA:44848]
  (R)-carnitine + (9Z)-octadecenoyl-CoA = O-(9Z)-octadecenoyl-(R)-carnitine + CoA [RHEA:44856]
  eicosanoyl-CoA + (R)-carnitine = O-eicosanoyl-(R)-carnitine + CoA [RHEA:44844]
  dodecanoyl-CoA + (R)-carnitine = O-dodecanoyl-R-carnitine + CoA [RHEA:40279]
  tetradecanoyl-CoA + (R)-carnitine = O-tetradecanoyl-(R)-carnitine + CoA [RHEA:44832]
  decanoyl-CoA + (R)-carnitine = O-decanoyl-(R)-carnitine + CoA [RHEA:44828]
  (R)-carnitine + octadecanoyl-CoA = O-octadecanoyl-(R)-carnitine + CoA [RHEA:44840]
Member. Genes: N311_04556 (A0A091MZS7)
  (3S)-hydroxyhexadecanoyl-CoA + NAD(+) = 3-oxohexadecanoyl-CoA + NADH + H(+) [RHEA:31159]
  (3S)-hydroxydecanoyl-CoA + NAD(+) = 3-oxodecanoyl-CoA + NADH + H(+) [RHEA:31187]
  (3S)-hydroxyhexadecanoyl-CoA = (2E)-hexadecenoyl-CoA + H2O [RHEA:31163]
Other members. Genes: N311_11158 (A0A091NC48)
